Organism: Agromyces albus. Proteins placed by automatic annotation (unreviewed entries).

Sub-pathway: 2,5-dioxopentanoate from D-glucarate
Step 2 of 2: 5-dehydro-4-deoxyglucarate dehydratase (EC 4.2.1.41). Genes: ESP51_18395 (A0A4Q2KS43)
  5-dehydro-4-deoxy-D-glucarate + H(+) = 2,5-dioxopentanoate + CO2 + H2O [RHEA:24608]

Pathway: D-glucarate degradation (carbohydrate acid metabolism) in Agromyces albus.
